Organism: Halobacillus halophilus DSM 2266. Proteins placed by automatic annotation (unreviewed entries).

Member: coproporphyrinogen III oxidase (coproporphyrin-forming) (EC 1.3.3.15). Genes: HBHAL_2231 (I0JKB5)
  coproporphyrinogen III + 3 O2 = coproporphyrin III + 3 H2O2 [RHEA:43436]
Member: coproporphyrin ferrochelatase (EC 4.99.1.9). Genes: hemH (HBHAL_2230, I0JKB4)
  Fe-coproporphyrin III + 2 H(+) = coproporphyrin III + Fe(2+) [RHEA:49572]

Pathway: protoheme biosynthesis (porphyrin-containing compound metabolism) in Halobacillus halophilus DSM 2266.
